Pathway: Glycerolipid metabolism - Halobaculum rubrum
KEGG pathway hrm00561
Organism: Halobaculum rubrum (Prokaryotes > Archaea > Methanobacteriota > Halobaculum)
Genes are placed on KEGG's reference pathway by orthology. The organism may not use every step.
Class: Metabolism > Lipid metabolism

[Reactions]
Glycerol => sn-Glycerol 3-phosphate. ATP + Glycerol <=> ADP + sn-Glycerol 3-phosphate (R00847, EC 2.7.1.30). Catalysed by glycerol kinase: glpK (K6T25_10440).
D-Glyceraldehyde <=> D-Glycerate. D-Glyceraldehyde + NAD+ + H2O <=> D-Glycerate + NADH + H+ (R01752, EC 1.2.1.3). Catalysed by aldehyde dehydrogenase (NAD+): K6T25_05835.
D-Glycerate => 2-Phospho-D-glycerate. D-Glycerate + ATP <=> 2-Phospho-D-glycerate + ADP (R08572, EC 2.7.1.165). Catalysed by glycerate 2-kinase: K6T25_13095.
